TCA cycle in Ferrimicrobium acidiphilum DSM 19497
Subsystem of EMBL GEMs Ferrimicrobium acidiphilum DSM 19497, a genome-scale metabolic model of Ferrimicrobium acidiphilum DSM 19497. It holds 3 reactions and 3 genes.
The model file names no subsystems; reactions are grouped by the subsystem or pathway that their identifiers have in BiGG, VMH, KEGG or MetaCyc, so a group may be only a fragment of its pathway.

1. Pyruvate carboxylase (PC), EC 6.4.1.1
   ATP + Bicarbonate + Pyruvate -> ADP + H+ + Oxaloacetate + Phosphate  (cytosol)
   Genes: dut

2. Pyruvate dehydrogenase (dihydrolipoamide dehydrogenase) reversible (PDHcr), EC 1.8.1.4
   NAD+ + Dihydrolipoamide -> H+ + NADH + Lipoamide  (cytosol)
   Genes: lpdA or WP_081901244.1

3. Oxoglutarate dehydrogenase (lipoamide) (AKGDa), EC 1.2.4.2
   2-Oxoglutarate + H+ + Lipoamide <-> CO2 + S Succinyldihydrolipoamide  (cytosol)